L-histidine biosynthesis in Sulfitobacter guttiformis

Class: Amino-acid biosynthesis. Proteins placed by automatic annotation (unreviewed entries).

Sub-pathway: L-histidine from 5-phospho-alpha-D-ribose 1-diphosphate
Step 1 of 9: ATP phosphoribosyltransferase (EC 2.4.2.17). Genes: C8N30_2390 (A0A420DUA1)
  1-(5-phospho-beta-D-ribosyl)-ATP + diphosphate = 5-phospho-alpha-D-ribose 1-diphosphate + ATP [RHEA:18473]
Step 2 of 9: phosphoribosyl-ATP diphosphatase (EC 3.6.1.31). Genes: hisE (C8N30_0351, A0A420DNJ2)
  1-(5-phospho-beta-D-ribosyl)-ATP + H2O = 1-(5-phospho-beta-D-ribosyl)-5'-AMP + diphosphate + H(+) [RHEA:22828]
Step 3 of 9: phosphoribosyl-AMP cyclohydrolase (EC 3.5.4.19); phosphoribosyl-ATP diphosphatase (EC 3.6.1.31). Genes: hisI (C8N30_3048, A0A420DIC0)
  1-(5-phospho-beta-D-ribosyl)-5'-AMP + H2O = 1-(5-phospho-beta-D-ribosyl)-5-[(5-phospho-beta-D-ribosylamino)methylideneamino]imidazole-4-carboxamide [RHEA:20049]
  1-(5-phospho-beta-D-ribosyl)-ATP + H2O = 1-(5-phospho-beta-D-ribosyl)-5'-AMP + diphosphate + H(+) [RHEA:22828]
Step 4 of 9: 1-(5-phosphoribosyl)-5-[(5-phosphoribosylamino)methylideneamino]imidazole-4-carboxamide isomerase (EC 5.3.1.16). Genes: hisA (C8N30_0349, A0A420DNR7)
  1-(5-phospho-beta-D-ribosyl)-5-[(5-phospho-beta-D-ribosylamino)methylideneamino]imidazole-4-carboxamide = 5-[(5-phospho-1-deoxy-D-ribulos-1-ylimino)methylamino]-1-(5-phospho-beta-D-ribosyl)imidazole-4-carboxamide [RHEA:15469]
Step 5 of 9: imidazole glycerol-phosphate synthase (EC 4.3.2.10). Genes: hisF (C8N30_0350, A0A420DNM8)
  5-[(5-phospho-1-deoxy-D-ribulos-1-ylimino)methylamino]-1-(5-phospho-beta-D-ribosyl)imidazole-4-carboxamide + L-glutamine = D-erythro-1-(imidazol-4-yl)glycerol 3-phosphate + 5-amino-1-(5-phospho-beta-D-ribosyl)imidazole-4-carboxamide + L-glutamate + H(+) [RHEA:24793]
Step 5 of 9: imidazole glycerol-phosphate synthase (EC 4.3.2.10); glutaminase (EC 3.5.1.2). Genes: hisH (C8N30_0346, A0A420DNE8)
  5-[(5-phospho-1-deoxy-D-ribulos-1-ylimino)methylamino]-1-(5-phospho-beta-D-ribosyl)imidazole-4-carboxamide + L-glutamine = D-erythro-1-(imidazol-4-yl)glycerol 3-phosphate + 5-amino-1-(5-phospho-beta-D-ribosyl)imidazole-4-carboxamide + L-glutamate + H(+) [RHEA:24793]
  L-glutamine + H2O = L-glutamate + NH4(+) [RHEA:15889]
Step 6 of 9: imidazoleglycerol-phosphate dehydratase (EC 4.2.1.19). Genes: hisB (C8N30_0345, A0A420DNL1)
  D-erythro-1-(imidazol-4-yl)glycerol 3-phosphate = 3-(imidazol-4-yl)-2-oxopropyl phosphate + H2O [RHEA:11040]
Step 7 of 9: histidinol-phosphate transaminase (EC 2.6.1.9). Genes: hisC (C8N30_0927, A0A420DQD1)
  L-histidinol phosphate + 2-oxoglutarate = 3-(imidazol-4-yl)-2-oxopropyl phosphate + L-glutamate [RHEA:23744]
Step 8 of 9: histidinol-phosphatase (EC 3.1.3.15). Genes: C8N30_3695 (A0A420DK11)
  L-histidinol phosphate + H2O = L-histidinol + phosphate [RHEA:14465]
Step 9 of 9: histidinol dehydrogenase (EC 1.1.1.23). Genes: hisD (C8N30_2257, A0A420DU16)
  L-histidinol + 2 NAD(+) + H2O = L-histidine + 2 NADH + 3 H(+) [RHEA:20641]
